Gut microbiome atlas model msp_0915c: One carbon pool by folate
Organism: unclassified Candidatus Gastranaerophilales (metagenomic species pangenome msp_0915c)
11 reactions.
The model file names no subsystems; reactions are grouped by the subsystem or pathway that their identifiers have in BiGG, VMH, KEGG or MetaCyc, so a group may be only a fragment of its pathway.

- NADP + 5-10-Methylenetetrahydrofolate ⇌ NADPH + 5-10-Methenyltetrahydrofolate in the cytosol. 5,10-methylenetetrahydrofolate:NADP+ oxidoreductase (EC 1.5.1.5), no gene assigned.
- H2O + 5-10-Methenyltetrahydrofolate ⇌ H+ + 10-Formyltetrahydrofolate in the cytosol. 5,10-Methenyltetrahydrofolate 5-hydrolase(decyclizing) (EC 3.5.4.9, 6.3.4.3), no gene assigned.
- 10-Formyltetrahydrofolate + L-Methionyl-tRNA → H+ + Tetrahydrofolate + N-Formylmethionyl-tRNA in the cytosol. 10-Formyltetrahydrofolate:L-methionyl-tRNA N-formyltransferase (EC 2.1.2.9), no gene assigned.
- 2 NAD + Tetrahydrofolate ⇌ 2 NADH + 2 H+ + Folate in the cytosol. 5,6,7,8-Tetrahydrofolate:NAD+ oxidoreductase (EC 1.5.1.3), no gene assigned.
- H2O + 5-10-Methenyltetrahydrofolate ⇌ H+ + 5-Formyltetrahydrofolate in the cytosol. S-Aminomethyldihydrolipoylprotein:(6S)-tetrahydrofolate (EC 2.1.2.10), no gene assigned.
- ATP + 5-Formyltetrahydrofolate → ADP + Phosphate + 5-10-Methenyltetrahydrofolate in the cytosol. 5-Formyltetrahydrofolate cyclo-ligase (ADP-forming) (EC 6.3.3.2), no gene assigned.
- H2O + 5-10-Methenyltetrahydrofolate + GAR → 2 H+ + Tetrahydrofolate + N-Formyl-GAR in the cytosol. rxn03005 (EC 2.1.2.2), no gene assigned.
- L-Glutamate + 5-Formyltetrahydrofolate → H+ + Tetrahydrofolate + N-Formyl-L-glutamate in the cytosol. 5-Formyltetrahydrofolate:L-glutamate N-formiminotransferase (EC 2.1.2.5), no gene assigned.
- NADPH + H+ + 5-10-Methylenetetrahydrofolate → NADP + 5-Methyltetrahydrofolate in the cytosol. 5-methyltetrahydrofolate:NADP+ oxidoreductase (EC 1.5.1.20, 1.7.99.5), no gene assigned.
- 2 H+ + 5-Formiminotetrahydrofolate → NH3 + 5-10-Methenyltetrahydrofolate in the cytosol. 5-Formiminotetrahydrofolate ammonia-lyase (cyclizing) (EC 4.3.1.4), no gene assigned.
- NADH + H+ + 5-10-Methylenetetrahydrofolate → NAD + 5-Methyltetrahydrofolate in the cytosol. 5-methyltetrahydrofolate:NAD+ oxidoreductase (EC 1.5.1.20), no gene assigned.